cinnamoyl-CoA biosynthesis

Organism: Lactuca sativa
Source: LettuceCyc enzyme list, placed on PMN pathways by enzyme name (computationally predicted pathway/genome database)

Reaction steps:
1. L-phenylalanine => trans-cinnamate + ammonium (EC 4.3.1.25, 4.3.1.24; PHENYLALANINE-AMMONIA-LYASE-RXN)
   enzyme: phenylalanine ammonia-lyase, encoded by LSAT_1_V5_GN_2_106520, LSAT_1_V5_GN_6_31000, LSAT_1_V5_GN_6_31080, LSAT_1_V5_GN_8_103221, LSAT_1_V5_GN_9_68321, LSAT_1_V5_GN_2_42720, LSAT_1_V5_GN_2_106540
2. trans-cinnamate + coenzyme A + ATP => (E)-cinnamoyl-CoA + AMP + diphosphate (EC 6.2.1; RXN-2001)
   enzyme: cinnamate:CoA ligase, encoded by LSAT_1_V5_GN_4_136660, LSAT_1_V5_GN_3_67580, LSAT_1_V5_GN_3_69381, LSAT_1_V5_GN_3_67720

Genes (11): LSAT_1_V5_GN_2_106520, LSAT_1_V5_GN_6_31000, LSAT_1_V5_GN_6_31080, LSAT_1_V5_GN_8_103221, LSAT_1_V5_GN_9_68321, LSAT_1_V5_GN_2_42720, LSAT_1_V5_GN_2_106540, LSAT_1_V5_GN_4_136660, LSAT_1_V5_GN_3_67580, LSAT_1_V5_GN_3_69381, LSAT_1_V5_GN_3_67720

Identifier: PWY-6457
Synonyms: (E)-cinnamoyl-CoA biosynthesis; trans-cinnamoyl-coenzyme A biosynthesis; cinnamoyl-CoA biosynthesis
Pathway class: Aromatic Compound Biosynthesis; Cinnamate Biosynthesis
Linked pathways: salicylate -> volatile benzenoid biosynthesis I (ester formation); benzoyl-CoA -> volatile benzenoid biosynthesis I (ester formation)
Evidence in the reference record: experimental
References: PMID 12502351, 12082112, 12511484, 19896942

Summary (from the reference record of this pathway):
General Background (E)-cinnamoyl-CoA and the closely related compound, 4-coumaroyl-CoA are important precursors to a number of compound classes, including phenylpropanoids, flavonoids, and volatile benzenoids in plants and polyketides in plants and bacteria [PMID 12502351, 19258320]. Members of these classes can play many roles, for instance as defense, signaling, pigment, and aroma compounds. About This Pathway Both (E)-cinnamoyl-CoA and 4-coumaroyl-CoA are derived from trans-cinnamate produced from L-phenylalanine by the activity of a phenylalanine ammonia lysase (PAL). Their only structural difference is the presence of a hydroxyl group in the 4-position on the benzene ring. If the hydroxyl group is added directly to trans-cinnamate, then 4-coumaroyl-CoA can be made without a (E)-cinnamoyl-CoA intermediate (see phenylpropanoid biosynthesis, initial reactions and phenylpropanoid biosynthesis). However, as shown in this pathway, trans-cinnamate can be also be a direct substrate for a CoA ligase. In some cases, the (E)-cinnamoyl-CoA generated by this enzyme may be used directly in secondary metabolic pathways (e.g. benzoate biosynthesis I (CoA-dependent, β-oxidative), pinobanksin biosynthesis), however, it may also be used to produce 4-coumaroyl-CoA through a late hydroxylation (e.g. curcuminoid biosynthesis). Although PAL has been well-characterized in plants since its initial discovery in 1961 [PMID 14458851], it wasn't until much later than an enzyme believed to be responsible for catalyzing the second step in this pathway was first identified in bacteria [PMID 12502351]. In plants, the first step in this pathway is often rate limiting, for example, in the production of flavonoids. Therefore, expression levels and activity levels of PAL are often highly regulated and changes are induced by different stresses (rev. in [PMID 17612622], ex. in [PMID 16456646]).
